# Steroid biosynthesis - Mizuhopecten yessoensis (Yesso scallop)
KEGG pathway myi00100
Organism: Mizuhopecten yessoensis (Yesso scallop) (Eukaryotes > Animals > other Protostomes > Mollusks)
Genes are placed on KEGG's reference pathway by orthology. The organism may not use every step.
Class: Metabolism > Lipid metabolism

[Reactions]
- Delta7-Avenasterol => 5-Dehydroavenasterol. Delta7-Avenasterol + 2 Ferrocytochrome b5 + Oxygen + 2 H+ <=> 5-Dehydroavenasterol + 2 Ferricytochrome b5 + 2 H2O (R07486, EC 1.14.19.20). Catalysed by Delta7-sterol 5-desaturase: 110461770, 110459659.
- 5-Dehydroavenasterol <=> Isofucosterol (R07487, EC 1.3.1.21). Catalysed by 7-dehydrocholesterol reductase: 110450587, 110440867.
- Isofucosterol => beta-Sitosterol. Isofucosterol + NADPH + H+ <=> beta-Sitosterol + NADP+ (R07488, EC 1.3.1.-). Catalysed by Delta24-sterol reductase: 110452558.
- Episterol => 5-Dehydroepisterol. Episterol + 2 Ferrocytochrome b5 + Oxygen + 2 H+ <=> 5-Dehydroepisterol + 2 Ferricytochrome b5 + 2 H2O (R07491, EC 1.14.19.20). Catalysed by Delta7-sterol 5-desaturase: 110461770, 110459659.
- 5-Dehydroepisterol <=> 24-Methylenecholesterol (R07492, EC 1.3.1.21). Catalysed by 7-dehydrocholesterol reductase: 110450587, 110440867.
- 24-Methylenecholesterol => Campesterol. 24-Methylenecholesterol + NADPH + H+ <=> Campesterol + NADP+ (R07493, EC 1.3.1.-). Catalysed by Delta24-sterol reductase: 110452558.
- 4,4-Dimethyl-5alpha-cholesta-8,14,24-trien-3beta-ol => 14-Demethyllanosterol. 14-Demethyllanosterol + NADP+ <=> 4,4-Dimethyl-5alpha-cholesta-8,14,24-trien-3beta-ol + NADPH + H+ (R05639, EC 1.3.1.70). Catalysed by Delta14-sterol reductase (lamin-B receptor): 110442449, 110442461, 110454663.
- 3-Keto-4-methylzymosterol => 4alpha-Methylzymosterol. 3-Keto-4-methylzymosterol + NADPH + H+ <=> 4alpha-Methylzymosterol + NADP+ (R07495, EC 1.1.1.270). Catalysed by 17beta-estradiol 17-dehydrogenase / 3beta-hydroxysteroid 3-dehydrogenase: 110457107.
- Zymosterone => Zymosterol. Zymosterone + NADPH + H+ <=> Zymosterol + NADP+ (R12405, EC 1.1.1.270). Catalysed by 17beta-estradiol 17-dehydrogenase / 3beta-hydroxysteroid 3-dehydrogenase: 110457107.
- Zymosterol <=> 5alpha-Cholest-8-en-3beta-ol. Zymosterol + NADPH + H+ <=> 5alpha-Cholest-8-en-3beta-ol + NADP+ (R07498, EC 1.3.1.72). Catalysed by Delta24-sterol reductase: 110452558.
- Lathosterol => 7-Dehydrocholesterol. Lathosterol + 2 Ferrocytochrome b5 + Oxygen + 2 H+ <=> 7-Dehydrocholesterol + 2 Ferricytochrome b5 + 2 H2O (R07215, EC 1.14.19.20). Catalysed by Delta7-sterol 5-desaturase: 110461770, 110459659.
- 7-Dehydrocholesterol => Cholesterol. Cholesterol + NAD+ <=> 7-Dehydrocholesterol + NADH + H+ (R01451, EC 1.3.1.21). Catalysed by 7-dehydrocholesterol reductase: 110450587, 110440867.
- 7-Dehydrocholesterol => Cholesterol. Cholesterol + NADP+ <=> 7-Dehydrocholesterol + NADPH + H+ (R01456, EC 1.3.1.21). Catalysed by 7-dehydrocholesterol reductase: 110450587, 110440867.
- Episterol => 5,7,24(28)-Ergostatrienol. Episterol + 2 Ferrocytochrome b5 + Oxygen + 2 H+ <=> 5,7,24(28)-Ergostatrienol + 2 Ferricytochrome b5 + 2 H2O (R07505). Catalysed by Delta7-sterol 5-desaturase: 110461770, 110459659.
- 24-Methylenecholesterol => 24-epi-Campesterol. 24-Methylenecholesterol + NADPH + H+ <=> 24-epi-Campesterol + NADP+ (R11096, EC 1.3.1.-). Catalysed by Delta24-sterol reductase: 110452558.
- Lanosterol <=> 24,25-Dihydrolanosterol. Lanosterol + NADPH + H+ <=> 24,25-Dihydrolanosterol + NADP+ (R03689, EC 1.3.1.72). Catalysed by Delta24-sterol reductase: 110452558.
- 14-Demethyllanosterol <=> 4,4-Dimethyl-5alpha-cholesta-8-en-3beta-ol. 14-Demethyllanosterol + NADPH + H+ <=> 4,4-Dimethyl-5alpha-cholesta-8-en-3beta-ol + NADP+ (R07499, EC 1.3.1.72). Catalysed by Delta24-sterol reductase: 110452558.
- 7-Dehydrodesmosterol <=> 7-Dehydrocholesterol. 7-Dehydrodesmosterol + NADPH + H+ <=> 7-Dehydrocholesterol + NADP+ (R07507, EC 1.3.1.72). Catalysed by Delta24-sterol reductase: 110452558.
- Lathosterol <=> 5alpha-Cholesta-7,24-dien-3beta-ol. Lathosterol + NADP+ <=> 5alpha-Cholesta-7,24-dien-3beta-ol + NADPH + H+ (R05703, EC 1.3.1.72). Catalysed by Delta24-sterol reductase: 110452558.
- Cholesterol <=> Desmosterol. Cholesterol + NADP+ <=> Desmosterol + H+ + NADPH (R01457, EC 1.3.1.72). Catalysed by Delta24-sterol reductase: 110452558.
- Cholesterol <=> Cholesterol ester. Acyl-CoA + Cholesterol <=> CoA + Cholesterol ester (R01461, EC 2.3.1.26). Catalysed by sterol O-acyltransferase: 110446400.
- Cholesterol ester => Cholesterol. Cholesterol ester + H2O <=> Cholesterol + Fatty acid (R01462, EC 3.1.1.13). Catalysed by lysosomal acid lipase/cholesteryl ester hydrolase: 110447511, 110447448.
